Organism: Rattus norvegicus (translated from human by orthology)

Regulation collected from pathway and interaction resources:
Pim2 acts on [this gene product] [HPRD, PhosphoPoint, SPIKE; PMID 16189514, 16713569]
A0A0G2JSI8 regulates transcription of [this gene product] [HTRIdb; PMID 20610535]
Transcription factors without a cited paper, each regulates transcription of [this gene product]: E2f4 [PAZAR, RegNetwork, TRED, DoRothEA confidence A]
Binding partners, no direction known: A6IX92 [HPRD, SPIKE; PMID 16169070]; Ascc2 [HPRD, SPIKE; PMID 16169070]; Lnx1 [HPRD, SPIKE; PMID 16189514, 16713569]; Nadsyn1 [HPRD, HuRI, IntAct, SPIKE; PMID 16189514, 31515488, 32296183]; Nif3l1 [HPRD, SPIKE; PMID 16189514, 16713569]; Nudt18 [HPRD, SPIKE; PMID 16189514, 17145710]; Sdcbp [HuRI, IntAct; PMID 25416956, 32296183]; Spg21 [HPRD, HuRI, IntAct, SPIKE; PMID 16189514, 25416956, 31515488, 32296183]

Target: A0A8I5ZZ85
Identifier: A0A8I5ZZ85